Organism: Natrinema pallidum. Proteins placed by automatic annotation (unreviewed entries).

Sub-pathway: heme O from protoheme
Step 1 of 1: heme o synthase (EC 2.5.1.141). Genes: cyoE (FGF80_10575, A0A4P9THR1), ctaB (FGF80_13035, A0A4P9TJB6)
  heme b + (2E,6E)-farnesyl diphosphate + H2O = Fe(II)-heme o + diphosphate [RHEA:28070]

Pathway: heme O biosynthesis (porphyrin-containing compound metabolism) in Natrinema pallidum.
